Organism: Helianthus annuus
Source: MapMan bin assignment (PLAZA 5.0)

Genes assigned to this bin (2):
- HanXRQChr15g0494181
- HanXRQChr10g0304961

MapMan bin: Cellular respiration > oxidative phosphorylation > NADH dehydrogenase complex > non-core modules > alpha subcomplex > component NDUFA5
Identifier: 2.4.1.4.1.4
Parent bin: Cellular respiration > oxidative phosphorylation > NADH dehydrogenase complex > non-core modules > alpha subcomplex
